Carnitine metabolism in Enterobacillus tribolii

Class: Amine and polyamine metabolism. Proteins placed by automatic annotation (unreviewed entries).

Member: carnitine 3-dehydrogenase (EC 1.1.1.108). Genes: C8D90_1015 (A0A370R2B1)
  carnitine + NAD(+) = 3-dehydrocarnitine + NADH + H(+) [RHEA:19265]
